A KEGG organism pathway
Organism: Paraburkholderia xenovorans LB400 (Prokaryotes > Bacteria > Betaproteobacteria > Paraburkholderia)
Projected from a reference pathway through KEGG orthologs, so not all of it need apply to this organism.

## Reaction sequence 1
Step 1: L-Serine <=> O-Acetyl-L-serine. L-Serine + Acetyl-CoA <=> O-Acetyl-L-serine + CoA (R00586, EC 2.3.1.30). Catalysed by serine O-acetyltransferase: cysE (DR64_3779), DR64_4578, DR64_5947, DR64_6862, DR64_8306.
Step 2: O-Acetyl-L-serine + Hydrogen sulfide => L-Cysteine. O-Acetyl-L-serine + Hydrogen sulfide <=> L-Cysteine + Acetate (R00897, EC 2.5.1.47). Catalysed by cysteine synthase: cysK (DR64_8190).

## Reaction sequence 2 (genes listed for only part of it)
Step 1: L-Aspartate => 4-Phospho-L-aspartate. ATP + L-Aspartate <=> ADP + 4-Phospho-L-aspartate (R00480, EC 2.7.2.4). Catalysed by aspartate kinase: DR64_3788.
Step 2: 4-Phospho-L-aspartate => L-Aspartate 4-semialdehyde. L-Aspartate 4-semialdehyde + Orthophosphate + NADP+ <=> 4-Phospho-L-aspartate + NADPH + H+ (R02291, EC 1.2.1.11). Catalysed by aspartate-semialdehyde dehydrogenase: asd (DR64_5215).
Step 3: L-Aspartate 4-semialdehyde <=> L-Homoserine. L-Homoserine + NAD+ <=> L-Aspartate 4-semialdehyde + NADH + H+ (R01773, EC 1.1.1.3). Catalysed by homoserine dehydrogenase: DR64_85. Alternatively: L-Homoserine + NADP+ <=> L-Aspartate 4-semialdehyde + NADPH + H+ (R01775, EC 1.1.1.3). Catalysed by homoserine dehydrogenase: DR64_85.
Step 4: L-Homoserine <=> O-Succinyl-L-homoserine. Succinyl-CoA + L-Homoserine <=> CoA + O-Succinyl-L-homoserine (R01777, EC 2.3.1.46). Catalysed by homoserine O-acetyltransferase/O-succinyltransferase: metX (DR64_2064), DR64_5928.
Step 5: O-Succinyl-L-homoserine => L-Cystathionine. Reaction R03260. No gene is listed for this step.
Step 6: From the product of step 3: L-Homoserine => O-Phospho-L-homoserine. Reaction R01771. No gene is listed for this step.
Step 7: O-Phospho-L-homoserine => L-Cystathionine. Reaction R13363. No gene is listed for this step.
Step 8: L-Cystathionine => L-Homocysteine. L-Cystathionine + H2O <=> L-Homocysteine + Ammonia + Pyruvate (R01286, EC 4.4.1.13). Catalysed by cysteine-S-conjugate beta-lyase: metC (DR64_38), metC (DR64_8668).
Step 9: L-Homocysteine => L-Methionine. 5-Methyltetrahydrofolate + L-Homocysteine <=> Tetrahydrofolate + L-Methionine (R00946, EC 2.1.1.13). Catalysed by 5-methyltetrahydrofolate--homocysteine methyltransferase: DR64_1916, metH (DR64_1919). Alternatively: 5-Methyltetrahydropteroyltri-L-glutamate + L-Homocysteine <=> Tetrahydropteroyltri-L-glutamate + L-Methionine (R04405, EC 2.1.1.14). Catalysed by 5-methyltetrahydropteroyltriglutamate--homocysteine methyltransferase: metE (DR64_6565).

## Reaction sequence 3 (genes listed for only part of it)
Step 1: L-Methionine => S-Adenosyl-L-methionine. Orthophosphate + Diphosphate + S-Adenosyl-L-methionine <=> ATP + L-Methionine + H2O (R00177, EC 2.5.1.6). Catalysed by S-adenosylmethionine synthetase: metK (DR64_2048).
Step 2: S-Adenosyl-L-methionine => S-Adenosyl-L-homocysteine. S-Adenosyl-L-methionine + DNA cytosine <=> S-Adenosyl-L-homocysteine + 5-Methylcytosine in DNA (R04858, EC 2.1.1.37). Catalysed by DNA (cytosine-5)-methyltransferase 1: dcm (DR64_1055), dcm (DR64_3378).
Step 3: S-Adenosyl-L-homocysteine => L-Homocysteine. S-Adenosyl-L-homocysteine + H2O <=> Adenosine + L-Homocysteine (R00192, EC 3.13.2.1). Catalysed by adenosylhomocysteinase: ahcY (DR64_2351).
Step 4: L-Serine + L-Homocysteine => L-Cystathionine. Reaction R01290. No gene is listed for this step.

## Further reactions
S-Adenosylmethioninamine => 5'-Methylthioadenosine. S-Adenosylmethioninamine + Putrescine <=> 5'-Methylthioadenosine + Spermidine (R01920, EC 2.5.1.16). Catalysed by spermidine synthase: DR64_2737, DR64_4286, DR64_5670, DR64_5674, DR64_5676, DR64_8248.
5'-Methylthioadenosine => 5-Methylthio-D-ribose. 5'-Methylthioadenosine + H2O <=> Adenine + 5-Methylthio-D-ribose (R01401, EC 3.2.2.9). Catalysed by adenosylhomocysteine nucleosidase: mtnN (DR64_3499).
5'-Methylthioadenosine => S-Methyl-5-thio-D-ribose 1-phosphate. 5'-Methylthioadenosine + Orthophosphate <=> Adenine + S-Methyl-5-thio-D-ribose 1-phosphate (R01402, EC 2.4.2.28). Catalysed by purine-nucleoside/S-methyl-5'-thioadenosine phosphorylase / adenosine deaminase: DR64_49.
4-Methylthio-2-oxobutanoic acid => L-Methionine. 4-Methylthio-2-oxobutanoic acid + L-Glutamate <=> L-Methionine + 2-Oxoglutarate (R07396, EC 2.6.1.57). Catalysed by aromatic-amino-acid transaminase: tyrB (DR64_6537), DR64_844.
S-Adenosyl-L-homocysteine => S-Ribosyl-L-homocysteine. S-Adenosyl-L-homocysteine + H2O <=> S-Ribosyl-L-homocysteine + Adenine (R00194, EC 3.2.2.9). Catalysed by adenosylhomocysteine nucleosidase: mtnN.
Methanethiol => L-Methionine. O-Acetyl-L-homoserine + Methanethiol <=> L-Methionine + Acetate (R00651, EC 2.5.1.49). Catalysed by O-acetylhomoserine (thiol)-lyase: DR64_3518.
5'-Methylthioadenosine => 5'-S-Methyl-5'-thioinosine. 5'-Methylthioadenosine + H2O <=> 5'-S-Methyl-5'-thioinosine + Ammonia (R09660, EC 3.5.4.31). Catalysed by 5-methylthioadenosine/S-adenosylhomocysteine deaminase: DR64_7683.
S-Adenosyl-L-methionine => N-Acyl-L-homoserine lactone + 5'-Methylthioadenosine. Acyl-[acyl-carrier protein] + S-Adenosyl-L-methionine <=> Acyl-carrier protein + 5'-Methylthioadenosine + N-Acyl-L-homoserine lactone (R08940, EC 2.3.1.184). Catalysed by acyl homoserine lactone synthase: lasI (DR64_5938); acyl homoserine lactone synthase: DR64_8028.
S-Inosyl-L-homocysteine => S-Adenosyl-L-homocysteine. S-Adenosyl-L-homocysteine + H2O <=> S-Inosyl-L-homocysteine + Ammonia (R00193, EC 3.5.4.28). Catalysed by 5-methylthioadenosine/S-adenosylhomocysteine deaminase: DR64_7683.
L-Homoserine => O-Acetyl-L-homoserine. Acetyl-CoA + L-Homoserine <=> CoA + O-Acetyl-L-homoserine (R01776, EC 2.3.1.31). Catalysed by homoserine O-acetyltransferase/O-succinyltransferase: metX, DR64_5928.
O-Acetyl-L-homoserine => L-Homocysteine. O-Acetyl-L-homoserine + Hydrogen sulfide <=> L-Homocysteine + Acetate (R01287, EC 2.5.1.49). Catalysed by O-acetylhomoserine (thiol)-lyase: DR64_3518.
O-Acetyl-L-homoserine => L-Homocysteine. O-Acetyl-L-homoserine + Thiosulfate + Thioredoxin + H+ <=> L-Homocysteine + Sulfite + Thioredoxin disulfide + Acetate (R02026). Catalysed by O-acetylhomoserine (thiol)-lyase: DR64_3518.
2-Oxobutanoate <=> (S)-2-Aminobutanoate. (S)-2-Aminobutanoate + 2-Oxoglutarate <=> 2-Oxobutanoate + L-Glutamate (R10991, EC 2.6.1.42). Catalysed by branched-chain amino acid aminotransferase: ilvE (DR64_2854), ilvE (DR64_5700).
(S)-2-Aminobutanoate => gamma-L-Glutamyl-L-2-aminobutyrate. ATP + L-Glutamate + (S)-2-Aminobutanoate <=> ADP + Orthophosphate + gamma-L-Glutamyl-L-2-aminobutyrate (R10993, EC 6.3.2.2). Catalysed by glutamate---cysteine ligase: gshA (DR64_1866), gshA (DR64_2159).
gamma-L-Glutamyl-L-2-aminobutyrate => Ophthalmate. ATP + gamma-L-Glutamyl-L-2-aminobutyrate + Glycine <=> ADP + Orthophosphate + Ophthalmate (R10994, EC 6.3.2.3). Catalysed by glutathione synthase: gshB (DR64_1865).
O-Succinyl-L-homoserine => L-Homocysteine. O-Succinyl-L-homoserine + Hydrogen sulfide <=> L-Homocysteine + Succinate (R01288, EC 2.5.1.-). Catalysed by O-succinylhomoserine sulfhydrylase: metZ (DR64_5203).
L-Cysteine <=> Pyruvate. L-Cysteine + H2O <=> Hydrogen sulfide + Pyruvate + Ammonia (R00782, EC 4.4.1.13). Catalysed by cysteine-S-conjugate beta-lyase: metC.
3-Sulfino-L-alanine <=> L-Alanine + Sulfur dioxide (R00863, EC 4.1.1.12). Catalysed by aspartate 4-decarboxylase: aspD (DR64_1567).
Mercaptopyruvate => Pyruvate. Mercaptopyruvate + Thioredoxin <=> Hydrogen sulfide + Pyruvate + Thioredoxin disulfide (R03105, EC 2.8.1.2). Catalysed by thiosulfate/3-mercaptopyruvate sulfurtransferase: DR64_5160, DR64_7519.
L-Cysteine <=> D-Cysteine (R00903, EC 5.1.1.10). Catalysed by amino-acid racemase: DR64_3691.
L-Cystine => Thiocysteine. L-Cystine + H2O <=> Pyruvate + Ammonia + Thiocysteine (R02408, EC 4.4.1.13). Catalysed by cysteine-S-conjugate beta-lyase: metC.
L-Serine => Dehydroalanine. L-Serine <=> Dehydroalanine + H2O (R00590, EC 4.3.1.17). Catalysed by L-serine dehydratase: DR64_2231, DR64_5439, DR64_6904.
O-Phospho-L-serine <=> 3-Phosphonooxypyruvate. O-Phospho-L-serine + 2-Oxoglutarate <=> 3-Phosphonooxypyruvate + L-Glutamate (R04173, EC 2.6.1.52). Catalysed by phosphoserine aminotransferase: serC (DR64_3137).
3-Phosphonooxypyruvate <=> 3-Phospho-D-glycerate. 3-Phospho-D-glycerate + NAD+ <=> 3-Phosphonooxypyruvate + NADH + H+ (R01513, EC 1.1.1.95). Catalysed by D-3-phosphoglycerate dehydrogenase / 2-oxoglutarate reductase: DR64_2097.
O-Phospho-L-serine => L-Cysteine. O-Phospho-L-serine + Hydrogen sulfide <=> L-Cysteine + Orthophosphate (R07274, EC 2.5.1.47). Catalysed by cysteine synthase: cysK.
1-Aminocyclopropane-1-carboxylate => 2-Oxobutanoate. 1-Aminocyclopropane-1-carboxylate + H2O <=> 2-Oxobutanoate + Ammonia (R00997, EC 3.5.99.7). Catalysed by 1-aminocyclopropane-1-carboxylate deaminase: DR64_6528.
O-Acetyl-L-serine => S-Sulfo-L-cysteine. O-Acetyl-L-serine + Thiosulfate <=> S-Sulfo-L-cysteine + Acetate (R03132, EC 2.5.1.144). Catalysed by S-sulfo-L-cysteine synthase (O-acetyl-L-serine-dependent): cysM (DR64_3151).
L-Methionine S-oxide => L-Methionine. L-Methionine + Thioredoxin disulfide + H2O <=> L-Methionine S-oxide + Thioredoxin (R02025, EC 1.8.4.14). Catalysed by L-methionine (R)-S-oxide reductase: DR64_975.
(S)-3-Sulfolactate <=> 3-Sulfopyruvate. (S)-3-Sulfolactate + NAD+ <=> 3-Sulfopyruvate + NADH + H+ (R05693, EC 1.1.1.310). Catalysed by (S)-sulfolactate dehydrogenase: DR64_7205.
(2R)-3-Sulfolactate <=> 3-Sulfopyruvate. (2R)-3-Sulfolactate + NAD+ <=> 3-Sulfopyruvate + NADH + H+ (R07136, EC 1.1.1.37). Catalysed by malate dehydrogenase: mdh (DR64_5227).

## Compounds on the reference map, across all species
S-Adenosyl-L-methionine; S-Adenosyl-L-homocysteine; Pyruvate; L-Alanine; L-Aspartate; Glutathione; Sulfate; L-Serine; L-Methionine; Sulfite; L-Cysteine; 2-Oxobutanoate; L-Homocysteine; 5'-Methylthioadenosine; 3-Phospho-D-glycerate; L-Homoserine; Hydrogen sulfide; Methanethiol; L-Aspartate 4-semialdehyde; L-Cystine; L-Cysteate; 3-Sulfino-L-alanine; D-Cysteine; Mercaptopyruvate; O-Acetyl-L-serine; O-Phospho-L-serine; O-Acetyl-L-homoserine; O-Phospho-L-homoserine; O-Succinyl-L-homoserine; S-Adenosylmethioninamine; 4-Methylthio-2-oxobutanoic acid; 1-Aminocyclopropane-1-carboxylate; L-Homocystine; Thiocysteine; Dehydroalanine; L-Cystathionine; (S)-2-Aminobutanoate; L-Methionine S-oxide; 4-Phospho-L-aspartate; 5-Methylthio-D-ribose; N-Formylmethionine; 3-Phosphonooxypyruvate; S-Inosyl-L-homocysteine; S-Ribosyl-L-homocysteine; S-Methyl-5-thio-D-ribose 1-phosphate; S-Methyl-5-thio-D-ribulose 1-phosphate; Nicotianamine; Aminoacyl-L-methionine; S-Glutathionyl-L-cysteine; 3-Sulfinylpyruvate; 3-Sulfopyruvate; 3-Mercaptolactate; S-Sulfo-L-cysteine; Ethylene; 3-(Methylthio)propanoate; Sulfur dioxide; 1-Deoxy-D-xylulose 5-phosphate; HSO3-; (S)-3-Sulfolactate; (2R)-3-Sulfolactate; 1,2-Dihydroxy-5-(methylthio)pent-1-en-3-one; 2,3-Diketo-5-methylthiopentyl-1-phosphate; 2-Hydroxy-3-keto-5-methylthiopentenyl-1-phosphate; N-Acyl-L-homoserine lactone; 5'-S-Methyl-5'-thioinosine; gamma-L-Glutamyl-L-2-aminobutyrate; Ophthalmate; S-Methyl-1-thio-D-xylulose 5-phosphate

Name of this pathway: Cysteine and methionine metabolism - Paraburkholderia xenovorans LB400
KEGG pathway bxb00270
Class: Metabolism > Amino acid metabolism

Cysteine and methionine are sulfur-containing amino acids. Cysteine is synthesized from serine through different pathways in different organism groups. In bacteria and plants, cysteine is converted from serine (via acetylserine) by transfer of hydrogen sulfide. In animals, methionine-derived homocysteine is used as sulfur source and its condensation product with serine (cystathionine) is converted to cysteine. Cysteine is metabolized to pyruvate in multiple routes. Methionine is an essential amino acid, which animals cannot synthesize. In bacteria and plants, methionine is synthesized from aspartate. S-Adenosylmethionine (SAM), synthesized from methionine and ATP, is a methyl group donor in many important transfer reactions including DNA methylation for regulation of gene expression. SAM may also be used to regenerate methionine in the methionine salvage pathway.

## Modules complete in this genome
Cysteine biosynthesis, serine => cysteine (M00021)

## Related pathways
Glycolysis / Gluconeogenesis; Alanine, aspartate and glutamate metabolism; Glycine, serine and threonine metabolism; Valine, leucine and isoleucine biosynthesis; Taurine and hypotaurine metabolism; Glutathione metabolism; Pyruvate metabolism; Propanoate metabolism; Pantothenate and CoA biosynthesis; Terpenoid backbone biosynthesis; Sulfur metabolism
